# Pinene, camphor and geraniol degradation - Micavibrio aeruginosavorus ARL-13
KEGG pathway mai00907
Organism: Micavibrio aeruginosavorus ARL-13 (Prokaryotes > Bacteria > Bdellovibrionota > Micavibrio)
The steps and any description are KEGG's general ones. This genome's genes are matched to them by orthology.
Class: Metabolism > Metabolism of terpenoids and polyketides

[Reactions]
* 3-Hydroxy-3-(4-methylpent-3-en-1-yl)glutaryl-CoA => 7-Methyl-3-oxo-6-octenoyl-CoA. 3-Hydroxy-3-(4-methylpent-3-en-1-yl)glutaryl-CoA <=> 7-Methyl-3-oxo-6-octenoyl-CoA + Acetate (R08090, EC 4.1.3.4). Catalysed by hydroxymethylglutaryl-CoA lyase: hmgCL (MICA_889).
* 7-Methyl-3-oxo-6-octenoyl-CoA => 5-Methylhex-4-enoyl-CoA. 7-Methyl-3-oxo-6-octenoyl-CoA + CoA <=> 5-Methylhex-4-enoyl-CoA + Acetyl-CoA (R08091, EC 2.3.1.16). Catalysed by acetyl-CoA acyltransferase: fadA3 (MICA_2385).
* 5-Methyl-3-oxo-4-hexenoyl-CoA => 3-Methylcrotonyl-CoA. 5-Methyl-3-oxo-4-hexenoyl-CoA + CoA <=> 3-Methylcrotonyl-CoA + Acetyl-CoA (R08095, EC 2.3.1.16). Catalysed by acetyl-CoA acyltransferase: fadA3.
* Links (R)-(+)-Citronellal and Citronellate. (R)-(+)-Citronellal + NAD+ + H2O <=> Citronellate + NADH + H+ (R08087, EC 1.2.1.-). Catalysed by citronellol/citronellal dehydrogenase: MICA_2348.
* Links (S)-(-)-Citronellal and Citronellate. (S)-(-)-Citronellal + NAD+ + H2O <=> Citronellate + NADH + H+ (R08096, EC 1.2.1.-). Catalysed by citronellol/citronellal dehydrogenase: MICA_2348.
* Links beta-Citronellol and (R)-(+)-Citronellal. beta-Citronellol + NAD+ <=> (R)-(+)-Citronellal + NADH + H+ (R10125, EC 1.1.1.-). Catalysed by citronellol/citronellal dehydrogenase: MICA_2348.
* Links (-)-Citronellol and (S)-(-)-Citronellal. (-)-Citronellol + NAD+ <=> (S)-(-)-Citronellal + NADH + H+ (R10126, EC 1.1.1.-). Catalysed by citronellol/citronellal dehydrogenase: MICA_2348.
